L484_022919 targets
Morus notabilis, PlantRegMap

Method: promoter motif matches that lie in conserved elements or pass the FunTFBS conservation filter

Targets with a functional binding site (FunTFBS) (44):
hypothetical, L484_001385, L484_003633, L484_004881, L484_006032, L484_006694, L484_007773, L484_008053, L484_008985, L484_009573, L484_009770, L484_009771, L484_010336, L484_010456, L484_010745, L484_010911, L484_012363, L484_013080, L484_013202, L484_013600, L484_014444, L484_016549, L484_016798, L484_016896, L484_017876,
L484_018634, L484_018705, L484_018933, L484_020106, L484_020147, L484_021870, L484_022871, L484_023143, L484_024439, L484_024561, L484_025356, L484_026508, L484_026533, L484_027175, L484_027533, L484_027908, L484_027914, L484_027974, Retrovirus-related

Targets with a motif in a conserved element (115):
L484_000885, L484_000918, L484_000927, L484_000978, L484_001078, L484_001436, L484_001488, L484_001950, L484_002059, L484_002322, L484_002386, L484_002658, L484_002659, L484_002797, L484_003585, L484_004036, L484_004509, L484_004668, L484_004862, L484_005135, L484_005243, L484_005500, L484_005644, L484_005794, L484_005945,
L484_006040, L484_006168, L484_006288, L484_006415, L484_006736, L484_007196, L484_007355, L484_007479, L484_007731, L484_008011, L484_008128, L484_008259, L484_008534, L484_009060, L484_009156, L484_009256, L484_009601, L484_009834, L484_010063, L484_011695, L484_011736, L484_011758, L484_011998, L484_012179, L484_012350,
L484_012463, L484_012470, L484_012732, L484_013008, L484_013036, L484_013162, L484_013686, L484_013695, L484_013993, L484_014194, L484_014434, L484_014705, L484_014719, L484_014882, L484_015118, L484_015685, L484_015779, L484_016241, L484_016782, L484_016935, L484_017300, L484_017649, L484_018539, L484_018799, L484_019232,
L484_019505, L484_019811, L484_019974, L484_020002, L484_020242, L484_020883, L484_020961, L484_021078, L484_021208, L484_021811, L484_021914, L484_022136, L484_022918, L484_022929, L484_023266, L484_023360, L484_023449, L484_023450, L484_023553, L484_023954, L484_024115, L484_024266, L484_024311, L484_024364, L484_024949,
L484_025152, L484_025422, L484_025500, L484_025501, L484_026046, L484_026259, L484_026280, L484_026281, L484_026526, L484_026546, L484_026574, L484_026968, L484_027453, L484_027763, Major
